A KEGG organism pathway
Organism: Desulfitobacterium hafniense DCB-2 (Prokaryotes > Bacteria > Clostridia > Desulfitobacterium)
Genes are placed on KEGG's reference pathway by orthology. The organism may not use every step.

Reactions:
- UDP-glucose <=> UDP-glucuronate. UDP-glucose + H2O + 2 NAD+ <=> UDP-glucuronate + 2 NADH + 2 H+ (R00286, EC 1.1.1.22). Catalysed by UDPglucose 6-dehydrogenase: Dhaf_3605.
- D-Glucose 1-phosphate => UDP-glucose. UTP + D-Glucose 1-phosphate <=> Diphosphate + UDP-glucose (R00289, EC 2.7.7.9). Catalysed by UTP--glucose-1-phosphate uridylyltransferase: Dhaf_4514.
- D-Altronate => 2-Dehydro-3-deoxy-D-gluconate. D-Altronate <=> 2-Dehydro-3-deoxy-D-gluconate + H2O (R01540, EC 4.2.1.7). Catalysed by altronate dehydratase small subunit: Dhaf_3274; altronate dehydratase large subunit: Dhaf_3275.
- D-Ribulose 5-phosphate <=> D-Xylulose 5-phosphate (R01529, EC 5.1.3.1). Catalysed by ribulose-phosphate 3-epimerase: Dhaf_3842.
- D-Ribulose 1-phosphate <=> Glycerone phosphate + Glycolaldehyde (R12696, EC 4.1.2.17). Catalysed by L-fuculose-phosphate aldolase: Dhaf_3764.

Name of this pathway: Pentose and glucuronate interconversions - Desulfitobacterium hafniense DCB-2
KEGG pathway dhd00040
Class: Metabolism > Carbohydrate metabolism
